Organism: Schistosoma margrebowiei. Proteins placed by automatic annotation (unreviewed entries).

Member: hexokinase (EC 2.7.1.1); glucokinase (EC 2.7.1.2). Genes: SMRZ_LOCUS2051 (A0A183LE26)
  D-glucose + ATP = D-glucose 6-phosphate + ADP + H(+) [RHEA:17825]
  a D-hexose + ATP = a D-hexose 6-phosphate + ADP + H(+) [RHEA:22740]
  D-fructose + ATP = D-fructose 6-phosphate + ADP + H(+) [RHEA:16125]

Pathway: hexose metabolism (carbohydrate metabolism) in Schistosoma margrebowiei.
